Organism: Gossypium hirsutum
Source: MapMan bin assignment (PLAZA 5.0)

Genes assigned to this bin (33):
Gohir.D05G091300, Gohir.D03G118100, Gohir.D03G123200, Gohir.D04G128900, Gohir.A13G023700, Gohir.A01G221751, Gohir.A05G090300, Gohir.D11G346300, Gohir.A03G049300, Gohir.D13G232400, Gohir.D05G302700, Gohir.A11G327600, Gohir.A10G229200, Gohir.D11G347800, Gohir.A09G154700, Gohir.D13G019300, Gohir.D01G215300, Gohir.A03G044450, Gohir.D09G150200, Gohir.D03G123100, Gohir.A03G044300, Gohir.A03G044350, Gohir.D10G243200, Gohir.A05G099400, Gohir.D05G099300,
Gohir.A01G225600, Gohir.D13G022700, Gohir.A05G099750, Gohir.D01G211300, Gohir.A13G227100, Gohir.A05G303700, Gohir.A11G327400, Gohir.A11G328800

MapMan bin: Cell wall organisation > lignin > monolignol conjugation and polymerization > lignin laccase
Identifier: 21.6.2.2
Parent bin: Cell wall organisation > lignin > monolignol conjugation and polymerization
